KDO(2)-lipid A biosynthesis in Dyella marensis

Class: Glycolipid biosynthesis. Proteins placed by automatic annotation (unreviewed entries).

Sub-pathway: KDO(2)-lipid A from CMP-3-deoxy-D-manno-octulosonate and lipid IV(A)
Step 3 of 4: Kdo2-lipid IVA acyltransferase (EC 2.3.1.241). Genes: lpxL (SAMN02799615_03101, A0A1I2HRH0)
  an alpha-Kdo-(2->4)-alpha-Kdo-(2->6)-lipid IVA + a fatty acyl-[ACP] = an alpha-Kdo-(2->4)-alpha-Kdo-(2->6)-(acyl)-lipid IVA + holo-[ACP] [RHEA:69396]

Not placed at a step:
Other members. Genes: acpP (SAMN02799615_00441, A0A1I1Y4T8)
